Organism: Anthoceros agrestis
Source: MapMan bin assignment (PLAZA 5.0)

UDP-N-acetylmuramic acid formation (3):
AagrBONN_evm.TU.Sc2ySwM_117.1277, AagrBONN_evm.TU.Sc2ySwM_344.4932, AagrBONN_evm.TU.Sc2ySwM_344.893

UDP-N-acetylmuramic acid pentapeptide formation (4):
AagrBONN_evm.TU.Sc2ySwM_228.1600, AagrBONN_evm.TU.Sc2ySwM_228.434, AagrBONN_evm.TU.Sc2ySwM_362.2345, AagrBONN_evm.TU.Sc2ySwM_368.481

GlcNAc:UDP-N-acetylmuramic acid pentapeptide-PP-undecaprenol formation (3):
AagrBONN_evm.TU.Sc2ySwM_117.4057, AagrBONN_evm.TU.Sc2ySwM_228.2408, AagrBONN_evm.TU.Sc2ySwM_228.2617

Cross-linking (1):
AagrBONN_evm.TU.Sc2ySwM_362.1100

MapMan bin: Cell cycle organisation > organelle division > plastid division > peptidoglycan system
Identifier: 13.6.1.8
Parent bin: Cell cycle organisation > organelle division > plastid division
Child terms with annotated genes: Cell cycle organisation > organelle division > plastid division > peptidoglycan system > UDP-N-acetylmuramic acid formation (3); Cell cycle organisation > organelle division > plastid division > peptidoglycan system > UDP-N-acetylmuramic acid pentapeptide formation (4); Cell cycle organisation > organelle division > plastid division > peptidoglycan system > GlcNAc:UDP-N-acetylmuramic acid pentapeptide-PP-undecaprenol formation (3); Cell cycle organisation > organelle division > plastid division > peptidoglycan system > peptidoglycan cross-linking (1)
